# Protein translocation > endoplasmic reticulum

Organism: Beta vulgaris
Source: MapMan bin assignment (PLAZA 5.0)

Protein translocation > endoplasmic reticulum > co-translational insertion system (20):
EL10Ac7g17594, EL10Ac5g11405, EL10Ac5g10731, EL10Ac3g06063, EL10Ac1g00710, EL10Ac5g10857, EL10Ac5g10710, EL10Ac9g22111, EL10Ac7g17942, EL10Ac6g15341, EL10Ac9g21880, EL10Ac3g06230, EL10Ac3g05404, EL10Ac1g01241, EL10Ac4g10244, EL10Ac9g22214, EL10Ac7g16263, EL10Ac1g00824, EL10Ac8g20556, EL10Ac4g08373

Protein translocation > endoplasmic reticulum > GET post-translational insertion system (3):
EL10Ac1g00974, EL10Ac1g01005, EL10Ac3g05419

Identifier: 23.3
Parent bin: Protein translocation
Child terms with annotated genes: Protein translocation > endoplasmic reticulum > co-translational insertion system (20); Protein translocation > endoplasmic reticulum > GET post-translational insertion system (3)
